# DNA damage response > nucleotide excision repair (NER) > global genome nucleotide excision repair (GG-NER) > multifunctional centrin (CEN1/2)

Organism: Acer truncatum
Source: MapMan bin assignment (PLAZA 5.0)

Genes assigned to this bin (1):
- Atru.chr3.338

Identifier: 14.6.1.1
Parent bin: DNA damage response > nucleotide excision repair (NER) > global genome nucleotide excision repair (GG-NER)
